Porphyrin and chlorophyll metabolism in Photobacterium phosphoreum
Subsystem of Photobacterium_phosphoreum_A38_bc82__testmultiplegenomes.RAST.fbamodel (TheMEMOLab/SalmonMicrobialGenomeAtlas_SMGA), a genome-scale metabolic model of Photobacterium phosphoreum. It holds 24 reactions and 24 genes.
The model file names no subsystems; reactions are grouped by the subsystem or pathway that their identifiers have in BiGG, VMH, KEGG or MetaCyc, so a group may be only a fragment of its pathway.

1. Uroporphyrinogen I carboxy-lyase, EC 4.1.1.37
   4 H+ + UroporphyrinogenI => 4 CO2 + CoproporphyrinogenI  (cytosol_0)
   Genes: Photobacterium_phosphoreum_A38_bc82__testmultiplegenomes.RAST.CDS.2229 or Photobacterium_phosphoreum_A38_bc82__testmultiplegenomes.RAST.CDS.2228

2. ATP:cob(I)yrinic acid-a,c-diamide Cobeta-adenosyltransferase, EC 2.5.1.17
   ATP + H+ + Cob(I)yrinate diamide => Triphosphate + Adenosyl cobyrinate diamide  (cytosol_0)
   Genes: Photobacterium_phosphoreum_A38_bc82__testmultiplegenomes.RAST.CDS.2421 or Photobacterium_phosphoreum_A38_bc82__testmultiplegenomes.RAST.CDS.167

3. adenosylcobyric acid synthase (glutamine-hydrolysing), EC 6.3.5.10
   4 H2O + 4 ATP + 4 L-Glutamine + Adenosyl cobyrinate diamide => 4 ADP + 4 Phosphate + 4 L-Glutamate + 4 H+ + Adenosylcobyric acid  (cytosol_0)
   Genes: Photobacterium_phosphoreum_A38_bc82__testmultiplegenomes.RAST.CDS.4486 or Photobacterium_phosphoreum_A38_bc82__testmultiplegenomes.RAST.CDS.4485

4. adenosylcobyric acid:(R)-1-aminopropan-2-yl phosphate ligase, EC 6.3.1.10
   ATP + (R)-1-Aminopropan-2-yl phosphate + Adenosylcobyric acid => ADP + Phosphate + H+ + Adenosyl cobinamide phosphate  (cytosol_0)
   Genes: Photobacterium_phosphoreum_A38_bc82__testmultiplegenomes.RAST.CDS.1943 or Photobacterium_phosphoreum_A38_bc82__testmultiplegenomes.RAST.CDS.1944

5. Adenosyl cobinamide phosphate guanyltransferase, EC 2.7.7.62
   Adenosyl cobinamide phosphate + GTP => H+ + Adenosylcobinamide-GDP + PPi  (cytosol_0)
   Genes: unknown gene

6. Adenosylcobalamin 5'-phosphate synthase, EC 2.7.8.26
   alpha-Ribazole + Adenosylcobinamide-GDP => GMP + Calomide + H+  (cytosol_0)
   Genes: unknown gene

7. adenosylcobyric acid:(R)-1-aminopropan-2-ol ligase (ADP-forming), EC 6.3.1.10
   ATP + 1-Aminopropan-2-ol + Adenosylcobyric acid => ADP + Phosphate + H+ + Adenosyl cobinamide  (cytosol_0)
   Genes: Photobacterium_phosphoreum_A38_bc82__testmultiplegenomes.RAST.CDS.1943 or Photobacterium_phosphoreum_A38_bc82__testmultiplegenomes.RAST.CDS.1944

8. Adenosyl cobinamide kinase, EC 2.7.1.156
   ATP + Adenosyl cobinamide => ADP + H+ + Adenosyl cobinamide phosphate  (cytosol_0)
   Genes: Photobacterium_phosphoreum_A38_bc82__testmultiplegenomes.RAST.CDS.1158

9. rxn04413, EC 2.7.1.156
   GTP + Adenosyl cobinamide => GDP + H+ + Adenosyl cobinamide phosphate  (cytosol_0)
   Genes: Photobacterium_phosphoreum_A38_bc82__testmultiplegenomes.RAST.CDS.1158

10. 5 aminolevulinate hydro lyase adding 5 aminolevulinate and cyclizing porphobilinogen forming, EC 4.2.1.24
   2 5-Aminolevulinate => 2 H2O + H+ + Porphobilinogen  (cytosol_0)
   Genes: Photobacterium_phosphoreum_A38_bc82__testmultiplegenomes.RAST.CDS.3796 or Photobacterium_phosphoreum_A38_bc82__testmultiplegenomes.RAST.CDS.2333

11. porphobilinogen 4 2 carboxyethyl 3 carboxymethylpyrrol 2 ylmethyltransferase hydrolysing, EC 2.5.1.61, 4.3.1.8
   H2O + 4 Porphobilinogen => 4 NH3 + Hydroxymethylbilane  (cytosol_0)
   Genes: Photobacterium_phosphoreum_A38_bc82__testmultiplegenomes.RAST.CDS.2324 or Photobacterium_phosphoreum_A38_bc82__testmultiplegenomes.RAST.CDS.2323

12. Hydroxymethylbilane hydro-lyase(cyclizing), EC 4.2.1.75
   Hydroxymethylbilane <=> H2O + UroporphyrinogenIII  (cytosol_0)
   Genes: Photobacterium_phosphoreum_A38_bc82__testmultiplegenomes.RAST.CDS.2325

13. Uroporphyrinogen-III carboxy-lyase, EC 4.1.1.37
   4 H+ + UroporphyrinogenIII => 4 CO2 + CoproporphyrinogenIII  (cytosol_0)
   Genes: Photobacterium_phosphoreum_A38_bc82__testmultiplegenomes.RAST.CDS.2228 or Photobacterium_phosphoreum_A38_bc82__testmultiplegenomes.RAST.CDS.2229

14. coproporphyrinogen III S adenosyl L methionine oxidoreductasedecarboxylating, EC 1.3.98.3, 1.3.99.22
   2 S-Adenosyl-L-methionine + CoproporphyrinogenIII => 2 CO2 + 2 L-Methionine + ProtoporphyrinogenIX + 2 5'-Deoxyadenosine  (cytosol_0)
   Genes: Photobacterium_phosphoreum_A38_bc82__testmultiplegenomes.RAST.CDS.2292

15. Coproporphyrinogen:oxygen oxidoreductase(decarboxylating), EC 1.3.3.3
   O2 + 2 H+ + CoproporphyrinogenIII => 2 H2O + 2 CO2 + ProtoporphyrinogenIX  (cytosol_0)
   Genes: Photobacterium_phosphoreum_A38_bc82__testmultiplegenomes.RAST.CDS.2363 or Photobacterium_phosphoreum_A38_bc82__testmultiplegenomes.RAST.CDS.2362

16. S-Adenosyl-L-methionine:uroporphyrin-III C-methyltransferase, EC 1.3.1.76
   NAD + Precorrin 2 <=> NADH + 2 H+ + Sirohydrochlorin  (cytosol_0)
   Genes: Photobacterium_phosphoreum_A38_bc82__testmultiplegenomes.RAST.CDS.2115 or Photobacterium_phosphoreum_A38_bc82__testmultiplegenomes.RAST.CDS.4308

17. S-Adenosyl-L-methionine:uroporphyrin-III C-methyltransferase, EC 4.99.1.4
   2 H+ + Siroheme <=> Sirohydrochlorin + Fe2+  (cytosol_0)
   Genes: Photobacterium_phosphoreum_A38_bc82__testmultiplegenomes.RAST.CDS.2115 or Photobacterium_phosphoreum_A38_bc82__testmultiplegenomes.RAST.CDS.4308

18. protoheme ferro lyase protoporphyrin forming, EC 4.99.1.1
   Protoporphyrin + Fe2+ <=> Heme + 2 H+  (cytosol_0)
   Genes: Photobacterium_phosphoreum_A38_bc82__testmultiplegenomes.RAST.CDS.1409

19. protoheme IX farnesyltransferase, EC 2.5.1.-
   H2O + Heme + Farnesyldiphosphate => PPi + H+ + hemeO  (cytosol_0)
   Genes: Photobacterium_phosphoreum_A38_bc82__testmultiplegenomes.RAST.CDS.4066 or Photobacterium_phosphoreum_A38_bc82__testmultiplegenomes.RAST.CDS.2567

20. (S)-4-Amino-5-oxopentanoate 4,5-aminomutase, EC 5.4.3.8
   5-Aminolevulinate <=> L-Glutamate1-semialdehyde  (cytosol_0)
   Genes: Photobacterium_phosphoreum_A38_bc82__testmultiplegenomes.RAST.CDS.1952 or Photobacterium_phosphoreum_A38_bc82__testmultiplegenomes.RAST.CDS.1953

21. ATP:cobinamide Cobeta-adenosyltransferase, EC 2.5.1.17
   ATP + H+ + Cobinamide => Triphosphate + Adenosyl cobinamide  (cytosol_0)
   Genes: Photobacterium_phosphoreum_A38_bc82__testmultiplegenomes.RAST.CDS.2421 or Photobacterium_phosphoreum_A38_bc82__testmultiplegenomes.RAST.CDS.167

22. ATP:cob(I)alamin Co-beta-adenosyltransferase, EC 2.5.1.17
   ATP + Cbl => Calomide + Triphosphate  (cytosol_0)
   Genes: Photobacterium_phosphoreum_A38_bc82__testmultiplegenomes.RAST.CDS.2421 or Photobacterium_phosphoreum_A38_bc82__testmultiplegenomes.RAST.CDS.167

23. Nicotinate nucleotide dimethylbenzimidazole phospho D ribosyltransferase, EC 2.4.2.21
   Dimethylbenzimidazole + Nicotinate ribonucleotide => H+ + Niacin + alpha-Ribazole 5'-phosphate  (cytosol_0)
   Genes: unknown gene

24. alpha-ribazole 5-phosphate phosphatase, EC 3.1.3.73
   alpha-Ribazole 5'-phosphate + H2O => alpha-Ribazole + Phosphate  (cytosol_0)
   Genes: unknown gene

Genes: Photobacterium_phosphoreum_A38_bc82__testmultiplegenomes.RAST.CDS.1409, Photobacterium_phosphoreum_A38_bc82__testmultiplegenomes.RAST.CDS.2229, Photobacterium_phosphoreum_A38_bc82__testmultiplegenomes.RAST.CDS.2228, Photobacterium_phosphoreum_A38_bc82__testmultiplegenomes.RAST.CDS.1943, Photobacterium_phosphoreum_A38_bc82__testmultiplegenomes.RAST.CDS.1944, Photobacterium_phosphoreum_A38_bc82__testmultiplegenomes.RAST.CDS.2324, Photobacterium_phosphoreum_A38_bc82__testmultiplegenomes.RAST.CDS.2323, Photobacterium_phosphoreum_A38_bc82__testmultiplegenomes.RAST.CDS.2325, Photobacterium_phosphoreum_A38_bc82__testmultiplegenomes.RAST.CDS.2421, Photobacterium_phosphoreum_A38_bc82__testmultiplegenomes.RAST.CDS.167, Photobacterium_phosphoreum_A38_bc82__testmultiplegenomes.RAST.CDS.4066, Photobacterium_phosphoreum_A38_bc82__testmultiplegenomes.RAST.CDS.2567, Photobacterium_phosphoreum_A38_bc82__testmultiplegenomes.RAST.CDS.3796, Photobacterium_phosphoreum_A38_bc82__testmultiplegenomes.RAST.CDS.2333, Photobacterium_phosphoreum_A38_bc82__testmultiplegenomes.RAST.CDS.2115, Photobacterium_phosphoreum_A38_bc82__testmultiplegenomes.RAST.CDS.4308, Photobacterium_phosphoreum_A38_bc82__testmultiplegenomes.RAST.CDS.1158, Photobacterium_phosphoreum_A38_bc82__testmultiplegenomes.RAST.CDS.1952, Photobacterium_phosphoreum_A38_bc82__testmultiplegenomes.RAST.CDS.1953, Photobacterium_phosphoreum_A38_bc82__testmultiplegenomes.RAST.CDS.4486, Photobacterium_phosphoreum_A38_bc82__testmultiplegenomes.RAST.CDS.4485, Photobacterium_phosphoreum_A38_bc82__testmultiplegenomes.RAST.CDS.2292, Photobacterium_phosphoreum_A38_bc82__testmultiplegenomes.RAST.CDS.2363, Photobacterium_phosphoreum_A38_bc82__testmultiplegenomes.RAST.CDS.2362